Organism: Penicillium rubens Wisconsin 54-1255. Proteins placed by automatic annotation (unreviewed entries).

Sub-pathway: (4-hydroxyphenyl)pyruvate from prephenate (NADP(+) route)
Step 1 of 1: prephenate dehydrogenase (NADP(+)) (EC 1.3.1.13). Genes: Pc22g20660 (B6HR75)
  prephenate + NADP(+) = 3-(4-hydroxyphenyl)pyruvate + CO2 + NADPH [RHEA:21640]

Pathway: L-tyrosine biosynthesis (amino-acid biosynthesis) in Penicillium rubens Wisconsin 54-1255.
